A KEGG organism pathway
Organism: Penicillium psychrofluorescens (Eukaryotes > Fungi > Ascomycetes > Eurotiomycetes)
Genes are placed on KEGG's reference pathway by orthology. The organism may not use every step.
Only part of this genome's gene assignments is listed here.

Interactions and regulation (reference wiring, genes placed by orthology)
* 4-Aminobutanoate is linked to PFLUO_LOCUS8406 (relation type not given).
* Glycine is linked to PFLUO_LOCUS8406 (relation type not given).

Genes
* pkcA (300791253): classical protein kinase C alpha type [K02677; EC 2.7.11.13]
* pkaC (300789841): protein kinase A [K04345; EC 2.7.11.11]
* PFLUO_LOCUS6317 (300792360): protein kinase A [K04345; EC 2.7.11.11]
* PFLUO_LOCUS4940 (300790831): guanine nucleotide-binding protein G(I)/G(S)/G(T) subunit beta-1 [K04536]
* gpaA (300791954): guanine nucleotide-binding protein G(i) subunit alpha [K04630]
* gpaB (300791988): guanine nucleotide-binding protein G(i) subunit alpha [K04630]
* PFLUO_LOCUS8406 (300794681): solute carrier family 32 (vesicular inhibitory amino acid transporter) [K15015]

This pathway is Neuroactive ligand signaling - Penicillium psychrofluorescens.
KEGG pathway ppsf04082
Class: Environmental Information Processing > Signaling molecules and interaction

Neuroactive ligand signaling is a process where receptors and ligands on the cell membrane initiate intracellular signaling pathways. It plays a crucial role in the development of various brain disorders.
